Lactobacillus kefiri strain OG2 (Tjmoutinho/Lactobacillus): Thiamine metabolism
Organism: Lentilactobacillus kefiri
6 reactions and 7 genes.
The model file names no subsystems; reactions are grouped by the subsystem or pathway that their identifiers have in BiGG, VMH, KEGG or MetaCyc, so a group may be only a fragment of its pathway.

1. ATP:4-amino-5-hydroxymethyl-2-methylpyrimidine 5-phosphotransferase, EC 2.7.1.49
   ATP + Toxopyrimidine <=> ADP + H+ + 4-Amino-5-phosphomethyl-2-methylpyrimidine  (cytosol)
   Genes: 33962_._5_._peg_._1793 or 33962_._5_._peg_._1856

2. ATP:4-amino-2-methyl-5-phosphomethylpyrimidine phosphotransferase, EC 2.7.4.7
   ATP + H+ + 4-Amino-5-phosphomethyl-2-methylpyrimidine <=> ADP + 4-Amino-2-methyl-5-diphosphomethylpyrimidine  (cytosol)
   Genes: 33962_._5_._peg_._1793 or 33962_._5_._peg_._1856

3. 2-methyl-4-amino-5-hydroxymethylpyrimidine-diphosphate:4-methyl-5-(2-phosphoethyl)-thiazole 2-methyl-4-aminopyridine-5-methenyltransferase, EC 2.5.1.3
   4-Methyl-5--2-phosphoethyl-thiazole + 4-Amino-2-methyl-5-diphosphomethylpyrimidine <=> PPi + Thiamine phosphate  (cytosol)
   Genes: 33962_._5_._peg_._1857 or 33962_._5_._peg_._1946

4. ATP:thiamin-phosphate phosphotransferase, EC 2.7.4.16
   ATP + H+ + Thiamine phosphate <=> ADP + TPP  (cytosol)
   Genes: 33962_._5_._peg_._801

5. ATP:thiamine diphosphotransferase, EC 2.7.6.2
   ATP + Thiamin <=> AMP + TPP + H+  (cytosol)
   Genes: 33962_._5_._peg_._615

6. ATP:4-methyl-5-(2-hydroxyethyl)-thiazole 2-phosphotransferase, EC 2.7.1.50
   ATP + 4-Methyl-5--2-hydroxyethyl-thiazole <=> ADP + H+ + 4-Methyl-5--2-phosphoethyl-thiazole  (cytosol)
   Genes: 33962_._5_._peg_._1855